(S)-3-hydroxy-3-methylglutaryl-CoA degradation in Miscanthus lutarioriparius

Class: Metabolic intermediate metabolism. Proteins placed by automatic annotation (unreviewed entries).

Sub-pathway: acetoacetate from (S)-3-hydroxy-3-methylglutaryl-CoA
Step 1 of 1: hydroxymethylglutaryl-CoA lyase (EC 4.1.3.4). Genes: NCGR_LOCUS21816 (A0A811P3P6), NCGR_LOCUS26047 (A0A811PAY1), NCGR_LOCUS26019 (A0A811PFC2), NCGR_LOCUS38530 (A0A811Q9N4), NCGR_LOCUS67804 (A0A811SNG6), NCGR_LOCUS67806 (A0A811SS19)
  (3S)-3-hydroxy-3-methylglutaryl-CoA = acetoacetate + acetyl-CoA [RHEA:24404]
